Chromatin organisation > post-translational histone modification > histone deacetylation > HD1 histone deacetylase family > class-III histone deacetylase
Lactuca sativa, MapMan bin assignment (PLAZA 5.0)

Identifier: 12.3.2.1.3
Parent bin: Chromatin organisation > post-translational histone modification > histone deacetylation > HD1 histone deacetylase family

Genes assigned to this bin (1):
- Lsat_1_v5_gn_3_24361
